# RNA biosynthesis > organelle machinery > RNA polymerase activities > plastid-encoded RNA polymerase (PEP) complex > regulatory co-factor components > component TAC9

Organism: Brassica rapa
Source: MapMan bin assignment (PLAZA 5.0)

Genes assigned to this bin (3):
- BraA03t14299Z
- BraA06t27564Z
- BraA09t39049Z

Identifier: 15.6.1.2.3.3
Parent bin: RNA biosynthesis > organelle machinery > RNA polymerase activities > plastid-encoded RNA polymerase (PEP) complex > regulatory co-factor components
